Phosphatidylcholine biosynthesis in Labeo rohita

Class: Phospholipid metabolism. Proteins placed by automatic annotation (unreviewed entries).

Sub-pathway: phosphatidylcholine from phosphocholine
Step 1 of 2: choline-phosphate cytidylyltransferase (EC 2.7.7.15). Genes: ROHU_011964 (A0A498LG36), ROHU_009226 (A0A498M2N7), ROHU_024613 (A0A498MIC7), ROHU_009225 (A0A498MYA5), ROHU_019708 (A0A498N083), ROHU_004362 (A0A498NN98)
  phosphocholine + CTP + H(+) = CDP-choline + diphosphate [RHEA:18997]

Not placed at a step:
Member: phosphatidylethanolamine N-methyltransferase (EC 2.1.1.17); phosphatidyl-N-methylethanolamine N-methyltransferase (EC 2.1.1.71). Genes: PEMT (ROHU_005816, A0A498NAY8)
  a 1,2-diacyl-sn-glycero-3-phosphoethanolamine + S-adenosyl-L-methionine = a 1,2-diacyl-sn-glycero-3-phospho-N-methylethanolamine + S-adenosyl-L-homocysteine + H(+) [RHEA:11164]
  a 1,2-diacyl-sn-glycero-3-phospho-N-methylethanolamine + S-adenosyl-L-methionine = a 1,2-diacyl-sn-glycero-3-phospho-N,N-dimethylethanolamine + S-adenosyl-L-homocysteine + H(+) [RHEA:32735]
  a 1,2-diacyl-sn-glycero-3-phospho-N,N-dimethylethanolamine + S-adenosyl-L-methionine = a 1,2-diacyl-sn-glycero-3-phosphocholine + S-adenosyl-L-homocysteine + H(+) [RHEA:32739]
  1,2-di-(9Z,12Z,15Z-octadecatrienoyl)-sn-glycero-3-phospho-N,N-dimethylethanolamine + S-adenosyl-L-methionine = 1,2-di-(9Z,12Z,15Z-octadecatrienoyl)-sn-glycero-3-phosphocholine + S-adenosyl-L-homocysteine + H(+) [RHEA:70759]
  1,2-di-(9Z,12Z,15Z-octadecatrienoyl)-sn-glycero-3-phospho-N-methylethanolamine + S-adenosyl-L-methionine = 1,2-di-(9Z,12Z,15Z-octadecatrienoyl)-sn-glycero-3-phospho-N,N-dimethylethanolamine + S-adenosyl-L-homocysteine + H(+) [RHEA:70755]
  1,2-di-(9Z-octadecenoyl)-sn-glycero-3-phospho-N,N-dimethylethanolamine + S-adenosyl-L-methionine = 1,2-di-(9Z-octadecenoyl)-sn-glycero-3-phosphocholine + S-adenosyl-L-homocysteine + H(+) [RHEA:70623]
  1,2-di-(9Z,12Z,15Z-octadecatrienoyl)-sn-glycero-3-phosphoethanolamine + S-adenosyl-L-methionine = 1,2-di-(9Z,12Z,15Z-octadecatrienoyl)-sn-glycero-3-phospho-N-methylethanolamine + S-adenosyl-L-homocysteine + H(+) [RHEA:70751]
  1,2-di-(9Z,12Z-octadecadienoyl)-sn-glycero-3-phospho-N-methylethanolamine + S-adenosyl-L-methionine = 1,2-di-(9Z,12Z-octadecadienoyl)-sn-glycero-3-phospho-N,N-dimethylethanolamine + S-adenosyl-L-homocysteine + H(+) [RHEA:70743]
  1,2-di-(9Z-octadecenoyl)-sn-glycero-3-phospho-N-methylethanolamine + S-adenosyl-L-methionine = 1,2-di-(9Z-octadecenoyl)-sn-glycero-3-phospho-N,N-dimethylethanolamine + S-adenosyl-L-homocysteine + H(+) [RHEA:46112]
  1,2-di-(9Z-octadecenoyl)-sn-glycero-3-phosphoethanolamine + S-adenosyl-L-methionine = 1,2-di-(9Z-octadecenoyl)-sn-glycero-3-phospho-N-methylethanolamine + S-adenosyl-L-homocysteine + H(+) [RHEA:70619]
  1-hexadecanoyl-2-(4Z,7Z,10Z,13Z,16Z,19Z-docosahexaenoyl)-sn-glycero-3-phospho-N-methylethanolamine + S-adenosyl-L-methionine = 1-hexadecanoyl-2-(4Z,7Z,10Z,13Z,16Z,19Z-docosahexaenoyl)-sn-glycero-3-phospho-N,N-dimethylethanolamine + S-adenosyl-L-homocysteine + H(+) [RHEA:70767]
  1-hexadecanoyl-2-(4Z,7Z,10Z,13Z,16Z,19Z-docosahexaenoyl)-sn-glycero-3-phospho-N,N-dimethylethanolamine + S-adenosyl-L-methionine = 1-hexadecanoyl-2-(4Z,7Z,10Z,13Z,16Z,19Z-docosahexaenoyl)-sn-glycero-3-phosphocholine + S-adenosyl-L-homocysteine + H(+) [RHEA:70771]
  1-hexadecanoyl-2-(4Z,7Z,10Z,13Z,16Z,19Z-docosahexaenoyl)-sn-glycero-3-phosphoethanolamine + S-adenosyl-L-methionine = 1-hexadecanoyl-2-(4Z,7Z,10Z,13Z,16Z,19Z-docosahexaenoyl)-sn-glycero-3-phospho-N-methylethanolamine + S-adenosyl-L-homocysteine + H(+) [RHEA:70763]
  1,2-di-(9Z,12Z-octadecadienoyl)-sn-glycero-3-phosphoethanolamine + S-adenosyl-L-methionine = 1,2-di-(9Z,12Z-octadecadienoyl)-sn-glycero-3-phospho-N-methylethanolamine + S-adenosyl-L-homocysteine + H(+) [RHEA:70739]
  1,2-di-(9Z,12Z-octadecadienoyl)-sn-glycero-3-phospho-N,N-dimethylethanolamine + S-adenosyl-L-methionine = 1,2-di-(9Z,12Z-octadecadienoyl)-sn-glycero-3-phosphocholine + S-adenosyl-L-homocysteine + H(+) [RHEA:70747]
